MapMan bin: Cellular respiration > oxidative phosphorylation > ATP synthase complex
Species: Chenopodium quinoa
Database: MapMan bin assignment (PLAZA 5.0)
Identifier: 2.4.6
Parent bin: Cellular respiration > oxidative phosphorylation
Child terms with annotated genes: Cellular respiration > oxidative phosphorylation > ATP synthase complex > membrane MF0 subcomplex (6); Cellular respiration > oxidative phosphorylation > ATP synthase complex > peripheral MF1 subcomplex (14); Cellular respiration > oxidative phosphorylation > ATP synthase complex > assembly (7)

Cellular respiration > oxidative phosphorylation > ATP synthase complex > membrane MF0 subcomplex (6):
AUR62017400 AUR62042328 AUR62042330 AUR62010500 LOC110683180 LOC110688811

Cellular respiration > oxidative phosphorylation > ATP synthase complex > peripheral MF1 subcomplex (14):
LOC110716817, AUR62043788, LOC110694233, LOC110713261, LOC110705671, LOC110716809, LOC110721572, AUR62042354, AUR62018789, LOC110720470, LOC110700698, LOC110732457, LOC110726343, LOC110730255

Cellular respiration > oxidative phosphorylation > ATP synthase complex > assembly (7):
AUR62031127, AUR62030697, AUR62030692, AUR62036338, LOC110731838, AUR62023988, LOC110693718
